IMP biosynthesis via salvage pathway in Paramesorhizobium leguminum

Class: Purine metabolism. Proteins placed by automatic annotation (unreviewed entries).

Sub-pathway: IMP from hypoxanthine
Step 1 of 1: hypoxanthine phosphoribosyltransferase (EC 2.4.2.8). Genes: C7477_105118 (A0A318T2T4)
  GMP + diphosphate = guanine + 5-phospho-alpha-D-ribose 1-diphosphate [RHEA:25424]
  IMP + diphosphate = hypoxanthine + 5-phospho-alpha-D-ribose 1-diphosphate [RHEA:17973]
